Organism: Sporosarcina luteola. Proteins placed by automatic annotation (unreviewed entries).

Other members. Genes: hbd (SLU01_00170, A0A511Z2N2)

Pathway: butanoate metabolism (lipid metabolism) in Sporosarcina luteola.
